L-proline biosynthesis in Aeromicrobium marinum DSM 15272

Class: Amino-acid biosynthesis. Proteins placed by automatic annotation (unreviewed entries).

Sub-pathway: L-glutamate 5-semialdehyde from L-glutamate
Step 1 of 2: glutamate 5-kinase (EC 2.7.2.11). Genes: proB (HMPREF0063_11285, E2SB76)
  L-glutamate + ATP = L-glutamyl 5-phosphate + ADP [RHEA:14877]
Step 2 of 2: glutamate-5-semialdehyde dehydrogenase (EC 1.2.1.41). Genes: proA (HMPREF0063_11284, E2SB75)
  L-glutamate 5-semialdehyde + phosphate + NADP(+) = L-glutamyl 5-phosphate + NADPH + H(+) [RHEA:19541]

Sub-pathway: L-proline from L-glutamate 5-semialdehyde
Step 1 of 1: pyrroline-5-carboxylate reductase (EC 1.5.1.2). Genes: proC (HMPREF0063_11582, E2SC23)
  L-proline + NAD(+) = (S)-1-pyrroline-5-carboxylate + NADH + 2 H(+) [RHEA:14105]
  L-proline + NADP(+) = (S)-1-pyrroline-5-carboxylate + NADPH + 2 H(+) [RHEA:14109]

Not placed at a step:
Other members. Genes: rocD (HMPREF0063_10688, E2S9P8)
